# Archangium gephyra Arg 2

Carbohydrate-active enzymes of this genome, by CAZy family (locus or protein name [GenBank protein]).
Taxonomy ID: 48
Lineage: cellular organisms; Bacteria; Pseudomonadati; Myxococcota; Myxococcia; Myxococcales; Cystobacterineae; Archangiaceae; Archangium
Glycoside Hydrolases (GH) in 79 proteins; GlycosylTransferases (GT) in 86 proteins; Polysaccharide Lyases (PL) in 10 proteins; Carbohydrate Esterases (CE) in 7 proteins; Carbohydrate-Binding Modules (CBM) in 49 proteins

GH1 (3): F0U59_46035 [WNG61261.1]; F0U59_20715 [WNG56915.1]; F0U59_11640 [WNG55359.1]
GH2 (1): F0U59_39270 [WNG60084.1]
GH3 (4): F0U59_08870 [WNG62544.1]; F0U59_46485 (NagZ) [WNG61334.1]; F0U59_50425 [WNG62016.1]; F0U59_12160 [WNG55447.1]
GH5 (1): F0U59_06795 [WNG54525.1]
GH13 (7): F0U59_47010 [WNG61429.1]; F0U59_46970 [WNG61422.1]; F0U59_51050 [WNG62120.1]; F0U59_13175 (TreY) [WNG62616.1]; F0U59_25605 (TreS) [WNG57759.1]; F0U59_25610 [WNG57760.1]; F0U59_10980 [WNG55245.1]
GH13+CBM69 (1): F0U59_22945 [WNG57305.1]
GH15 (5): F0U59_24385 [WNG57548.1]; F0U59_01045 [WNG53529.1]; F0U59_04620 [WNG54156.1]; F0U59_00515 [WNG53432.1]; F0U59_18955 [WNG56605.1]
GH16 (1): F0U59_11665 [WNG55363.1]
GH16+CBM61 (1): F0U59_12185 [WNG55452.1]
GH19 (5): F0U59_07845 [WNG62519.1]; F0U59_44220 [WNG60940.1]; F0U59_32130 [WNG58864.1]; F0U59_26725 [WNG57945.1]; F0U59_29215 [WNG58367.1]
GH23 (8): F0U59_44925 [WNG61065.1]; F0U59_29305 [WNG58384.1]; F0U59_19965 [WNG56779.1]; F0U59_29415 [WNG58406.1]; F0U59_32380 [WNG58909.1]; F0U59_22305 [WNG57200.1]; F0U59_25770 [WNG57788.1]; F0U59_13455 [WNG55662.1]
GH23+CBM50+CBM50+CBM50 (1): F0U59_40795 [WNG60350.1]
GH24 (1): F0U59_15265 [WNG55969.1]
GH25 (1): F0U59_21375 [WNG57028.1]
GH30+CBM13 (1): F0U59_14330 [WNG55800.1]
GH31 (1): F0U59_12915 [WNG55569.1]
GH37 (1): F0U59_25755 [WNG57785.1]
GH43 (4): F0U59_45390 [WNG61148.1]; F0U59_16280 [WNG56144.1]; F0U59_03140 [WNG53894.1]; F0U59_09295 [WNG54945.1]
GH43+CBM91 (1): F0U59_16285 [WNG56145.1]
GH44 (2): F0U59_00935 [WNG62404.1]; F0U59_18150 [WNG56467.1]
GH45 (2): F0U59_03510 [WNG53964.1]; F0U59_18005 (fragment) [WNG56443.1]
GH57 (2): F0U59_33015 [WNG59016.1]; F0U59_25490 [WNG57737.1]
GH65 (1): F0U59_01025 [WNG53525.1]
GH77 (2): F0U59_05030 [WNG62468.1]; F0U59_45560 [WNG61176.1]
GH88 (2): F0U59_45385 [WNG61147.1]; F0U59_11485 [WNG62587.1]
GH119+CBM25+CBM25+CBM20 (1): F0U59_34620 (fragment) [WNG62929.1]
GH123 (1): F0U59_35240 [WNG59390.1]
GH128 (1): F0U59_07815 [WNG54693.1]
GH158 (1): F0U59_15220 [WNG55960.1]
GH171 (1): F0U59_30455 [WNG58588.1]
GH183+CBMnc (1): F0U59_25235 [WNG57693.1]
GH186 (1): F0U59_24570 [WNG62779.1]
GHnc (3): F0U59_25445 [WNG57728.1]; F0U59_28180 [WNG58192.1]; F0U59_16290 [WNG56146.1]
GT1 (10): F0U59_09510 [WNG62553.1]; F0U59_40315 [WNG60264.1]; F0U59_23040 [WNG57323.1]; F0U59_21300 [WNG57013.1]; F0U59_37410 (fragment) [WNG59769.1]; F0U59_00730 (fragment) [WNG53472.1]; F0U59_12165 (fragment) [WNG55448.1]; F0U59_11885 [WNG55403.1]; F0U59_03520 [WNG53966.1]; F0U59_13660 [WNG55698.1]
GT2 (21): F0U59_44050 [WNG60912.1]; F0U59_42680 [WNG60676.1]; F0U59_44060 [WNG60914.1]; F0U59_44035 [WNG60909.1]; F0U59_47580 [WNG61529.1]; F0U59_47570 [WNG61527.1]; F0U59_41060 [WNG60393.1]; F0U59_20000 [WNG56784.1]; F0U59_24560 (MdoH) [WNG57578.1]; F0U59_23255 [WNG57358.1]; F0U59_28630 [WNG58264.1]; F0U59_23280 [WNG57363.1]; F0U59_23145 [WNG57342.1]; F0U59_14050 [WNG55752.1]; F0U59_00955 [WNG53512.1]; F0U59_12180 [WNG55451.1]; F0U59_12250 [WNG55464.1]; F0U59_19315 [WNG56669.1]; F0U59_15320 [WNG55977.1]; F0U59_08345 (fragment) [WNG54783.1]; F0U59_15485 [WNG56007.1]
GT2+GT4 (2): F0U59_44025 [WNG60907.1]; F0U59_20040 [WNG56790.1]
GT4 (29): F0U59_08365 [WNG62534.1]; F0U59_41330 [WNG60441.1]; F0U59_44045 (fragment) [WNG60911.1]; F0U59_08380 [WNG62535.1]; F0U59_45075 [WNG61090.1]; F0U59_33420 [WNG62901.1]; F0U59_15500 [WNG62653.1]; F0U59_44215 [WNG63081.1]; F0U59_20015 [WNG62719.1]; F0U59_21650 [WNG57081.1]; F0U59_21645 [WNG57080.1]; F0U59_33025 [WNG59018.1]; F0U59_34130 (BshA) [WNG59208.1]; F0U59_33415 [WNG59087.1]; F0U59_30345 [WNG58567.1]; F0U59_32875 [WNG58992.1]; F0U59_01140 [WNG53546.1]; F0U59_06265 [WNG54432.1]; F0U59_08385 [WNG54788.1]; F0U59_08420 [WNG54795.1]; F0U59_11730 [WNG55374.1]; F0U59_08390 [WNG54789.1]; F0U59_08400 [WNG54791.1]; F0U59_08550 [WNG54816.1]; F0U59_08355 [WNG54784.1]; F0U59_19370 [WNG56679.1]; F0U59_08370 [WNG54786.1]; F0U59_11725 [WNG55373.1]; F0U59_01440 [WNG53603.1]
GT4+GT4 (1): F0U59_15495 [WNG56008.1]
GT19 (1): F0U59_19320 (LpxB) [WNG56670.1]
GT20 (1): F0U59_10365 [WNG55138.1]
GT21 (1): F0U59_18765 [WNG56571.1]
GT26 (2): F0U59_32170 [WNG58872.1]; F0U59_00885 [WNG53501.1]
GT28 (1): F0U59_40010 (MurG) [WNG60214.1]
GT30 (1): F0U59_19365 [WNG56678.1]
GT35 (1): F0U59_41860 [WNG60530.1]
GT51 (6): F0U59_42755 [WNG60687.1]; F0U59_30140 (MtgA) [WNG62854.1]; F0U59_37970 (PbpC) [WNG59868.1]; F0U59_37695 [WNG59817.1]; F0U59_15860 [WNG56071.1]; F0U59_10290 (fragment) [WNG55125.1]
GT119 (2): F0U59_40015 (FtsW) [WNG60215.1]; F0U59_35160 (RodA) [WNG59375.1]
GT121 (3): F0U59_45085 [WNG61092.1]; F0U59_32880 [WNG58993.1]; F0U59_33475 [WNG59095.1]
GTnc (2): F0U59_20005 [WNG56785.1]; F0U59_15305 [WNG55974.1]
PL6 (1): F0U59_23270 [WNG57361.1]
PL12 (1): F0U59_34875 [WNG62936.1]
PL42 (1): F0U59_18170 (fragment) [WNG56471.1]
PLnc (6): F0U59_45080 [WNG61091.1]; F0U59_31610 (fragment) [WNG62882.1]; F0U59_45070 [WNG61089.1]; F0U59_23265 [WNG57360.1]; F0U59_32640 [WNG58952.1]; F0U59_18945 [WNG56603.1]
CE2 (3): F0U59_37340 [WNG59756.1]; F0U59_00855 [WNG53495.1]; F0U59_12755 [WNG55553.1]
CE4 (2): F0U59_23905 [WNG57468.1]; F0U59_37730 [WNG59824.1]
CE9 (1): F0U59_42260 (NagA) [WNG60600.1]
CE11 (1): F0U59_17560 [WNG56367.1]
CBM2 (1): F0U59_37690 [WNG62978.1]
CBM6 (1): F0U59_18865 [WNG56588.1]
CBM13 (7): F0U59_43345 [WNG60784.1]; F0U59_29010 [WNG58332.1]; F0U59_39275 [WNG60085.1]; F0U59_21255 [WNG57004.1]; F0U59_25290 (fragment) [WNG57703.1]; F0U59_38670 [WNG59989.1]; F0U59_14325 [WNG55799.1]
CBM13+GH19 (1): F0U59_25385 [WNG57718.1]
CBM21+CBM21 (1): F0U59_44725 [WNG61030.1]
CBM25+CBM25+GH13 (1): F0U59_36280 [WNG59566.1]
CBM32 (5): F0U59_05145 [WNG62472.1]; F0U59_37345 [WNG59757.1]; F0U59_36510 [WNG59610.1]; F0U59_11455 [WNG55326.1]; F0U59_07405 [WNG54627.1]
CBM32+PL7 (1): F0U59_32605 [WNG58946.1]
CBM44 (1): F0U59_47350 [WNG63133.1]
CBM48+GH13 (6): F0U59_46965 (PulA) [WNG61421.1]; F0U59_25595 (GlgB) [WNG57757.1]; F0U59_01525 [WNG53618.1]; F0U59_05135 (TreZ) [WNG54238.1]; F0U59_13180 (GlgX) [WNG55614.1]; F0U59_10940 (GlgX) [WNG55238.1]
CBM50 (4): F0U59_49305 [WNG61830.1]; F0U59_26100 [WNG62797.1]; F0U59_20710 [WNG62725.1]; F0U59_32990 [WNG59012.1]
CBM50+CBM50 (1): F0U59_23320 [WNG57369.1]
CBM50+GHnc (1): F0U59_19145 [WNG56640.1]
CBM56 (1): F0U59_11680 [WNG55366.1]
CBM63 (1): F0U59_36620 [WNG59631.1]
CBM92+GH16 (1): F0U59_43635 [WNG60835.1]
CBMnc (4): F0U59_34110 [WNG59204.1]; F0U59_29190 [WNG58363.1]; F0U59_17290 [WNG56322.1]; F0U59_14145 [WNG55769.1]
CBMnc+CBM96 (1): F0U59_07700 [WNG54675.1]
CBMnc+CBMnc (1): F0U59_31845 [WNG58815.1]